# Glyoxylate and dicarboxylate metabolism - Algoriphagus halophytocola
KEGG pathway ahao00630
Organism: Algoriphagus halophytocola (Prokaryotes > Bacteria > Bacteroidota > Algoriphagus)
Projected from a reference pathway through KEGG orthologs, so not all of it need apply to this organism.
Only part of this genome's gene assignments is listed here.
Class: Metabolism > Carbohydrate metabolism

[Reactions]
* (2S)-Ethylmalonyl-CoA <=> (2R)-Ethylmalonyl-CoA (R09979, EC 5.1.99.1). Catalysed by methylmalonyl-CoA/ethylmalonyl-CoA epimerase: mce (OM944_06255).
* Propanoyl-CoA => (S)-Methylmalonyl-CoA. ATP + Propanoyl-CoA + HCO3- <=> ADP + Orthophosphate + (S)-Methylmalonyl-CoA (R01859, EC 6.4.1.3). Catalysed by propionyl-CoA carboxylase beta subunit: OM944_09420.
* (S)-Methylmalonyl-CoA => (R)-Methylmalonyl-CoA. (R)-Methylmalonyl-CoA <=> (S)-Methylmalonyl-CoA (R02765, EC 5.1.99.1). Catalysed by methylmalonyl-CoA/ethylmalonyl-CoA epimerase: mce.
* Glycine => Ammonia. Glycine + Tetrahydrofolate + NAD+ <=> 5,10-Methylenetetrahydrofolate + Ammonia + CO2 + NADH + H+ (R01221, EC 1.4.1.27). Catalysed by glycine cleavage system P protein (glycine dehydrogenase): gcvP (OM944_09735); dihydrolipoyl dehydrogenase: lpdA (OM944_10085), lpdA (OM944_16590); glycine cleavage system T protein (aminomethyltransferase): gcvT (OM944_06265); glycine cleavage system H protein: gcvH (OM944_07190).
* Citrate <=> cis-Aconitate. Citrate <=> cis-Aconitate + H2O (R01325, EC 4.2.1.3). Catalysed by aconitate hydratase A / 2-methylisocitrate dehydratase: OM944_05900.
* cis-Aconitate <=> Isocitrate. Isocitrate <=> cis-Aconitate + H2O (R01900, EC 4.2.1.3). Catalysed by aconitate hydratase A / 2-methylisocitrate dehydratase: OM944_05900.
* (S)-Malate <=> Oxaloacetate. (S)-Malate + NAD+ <=> Oxaloacetate + NADH + H+ (R00342, EC 1.1.1.37). Catalysed by malate dehydrogenase: mdh (OM944_16005).
* Hydroxypyruvate <=> 2-Hydroxy-3-oxopropanoate (R01394, EC 5.3.1.22). Catalysed by hydroxypyruvate isomerase: OM944_11605.
* Acetate => Acetyl-CoA. ATP + Acetate + CoA <=> AMP + Diphosphate + Acetyl-CoA (R00235, EC 6.2.1.1). Catalysed by acetyl-CoA synthetase: acs (OM944_11375).
* N-Formylderivatives => Formate. 10-Formyltetrahydrofolate + H2O <=> Formate + Tetrahydrofolate (R00944, EC 3.5.1.10). Catalysed by formyltetrahydrofolate deformylase: purU (OM944_13495).

[Modules complete in this genome]
* Glycine cleavage system (M00621)
